L-lysine biosynthesis via DAP pathway in Fistulifera solaris

Class: Amino-acid biosynthesis. Proteins placed by automatic annotation (unreviewed entries).

Sub-pathway: (S)-tetrahydrodipicolinate from L-aspartate
Step 1 of 4: aspartate kinase (EC 2.7.2.4). Genes: FisN_15Hh161 (A0A1Z5JF99), FisN_15Lh161 (A0A1Z5KAY5)
  L-aspartate + ATP = 4-phospho-L-aspartate + ADP [RHEA:23776]
Step 2 of 4: aspartate-semialdehyde dehydrogenase (EC 1.2.1.11). Genes: FisN_14Lu089 (A0A1Z5J9L2)
  L-aspartate 4-semialdehyde + phosphate + NADP(+) = 4-phospho-L-aspartate + NADPH + H(+) [RHEA:24284]
Step 3 of 4: 4-hydroxy-tetrahydrodipicolinate synthase (EC 4.3.3.7). Genes: FisN_9Hh403 (A0A1Z5KD12), FisN_9Lh403 (A0A1Z5KLC5)
  L-aspartate 4-semialdehyde + pyruvate = (2S,4S)-4-hydroxy-2,3,4,5-tetrahydrodipicolinate + H2O + H(+) [RHEA:34171]

Sub-pathway: DL-2,6-diaminopimelate from LL-2,6-diaminopimelate
Step 1 of 1: diaminopimelate epimerase (EC 5.1.1.7). Genes: FisN_8Lh287 (A0A1Z5JN29), FisN_8Hh287 (A0A1Z5JZ79)
  (2S,6S)-2,6-diaminopimelate = meso-2,6-diaminopimelate [RHEA:15393]

Not placed at a step:
Other members. Genes: FisN_14Hh081 (A0A1Z5K8C3)
